IAA biosynthesis I

Organism: Brassica rapa
Source: Plant Reactome R-BRA-1119486; GO: obsolete indoleacetic acid biosynthetic process via tryptophan (GO:0009848)

Inferred computationally, by protein orthology, from the curated rice pathway; names of forms and residue numbers follow that pathway's proteins.

Parent pathway: Hormone signaling, transport, and metabolism

Steps, following the curated links (steps without a link are placed after those that make their inputs):

Step 1. Tryptophan aminotransferase
Inputs: 2OG + L-Trp
Outputs: L-Glu + indole-3-pyruvate
Takes place in: cytosol
Enzyme or catalyst: Homologues of Tryptophan aminotransferase (LOC_OS05G07720.1), L-tryptophan:2-oxoglutarate transaminase activity (EC 2.6.1.27)
Where:
  2OG = 2-oxoglutarate(2-)
  L-Trp = L-tryptophan zwitterion
  L-Glu = L-glutamate(1-)
  indole-3-pyruvate = 3-(indol-3-yl)pyruvic acid
  Homologues of Tryptophan aminotransferase (LOC_OS05G07720.1) = any of A07p044010.1_BraROA, A02p024180.1_BraROA, A09g515710.1_BraROA, A09p053290.1_BraROA, A01p017010.1_BraROA
Leads to: step 2

Step 2. Indole-3-pyruvate decarboxylase
Inputs: indole-3-pyruvate
Outputs: CO2 + indole acetaldehyde
Takes place in: cytosol
Enzyme or catalyst: Indole-3-pyruvic acid decarboxylase, indolepyruvate decarboxylase activity (EC 4.1.1.74)
Where:
  indole acetaldehyde = indol-3-ylacetaldehyde
  Indole-3-pyruvic acid decarboxylase = any of Homologues of Indole-3-pyruvic acid decarboxylase (LOC_OS07G49250.1), Homologues of tartronate-semialdehyde synthase
  Homologues of Indole-3-pyruvic acid decarboxylase (LOC_OS07G49250.1) = any of A02p000290.1_BraROA, A01p055350.1_BraROA, A10p018020.1_BraROA
  Homologues of tartronate-semialdehyde synthase = any of A02p000290.1_BraROA, A01p055350.1_BraROA, A10p018020.1_BraROA
Leads to: step 8

Step 3. indole-3-pyruvate+O2+NADPH+H+->indole-3-acetate+CO2+NADP++H2O
Inputs: indole-3-pyruvate + O2 + NADPH + H+
Outputs: IAA + CO2 + NADP+ + H2O
Takes place in: cytosol
Where:
  IAA = indole-3-acetic acid

Step 4. Aromatic-L-amino-acid decarboxylase
Inputs: L-Trp
Outputs: CO2 + tryptamine
Takes place in: cytosol
Enzyme or catalyst: Homologues of Tryptophan decarboxylase (LOC_OS07G25590.1), aromatic-L-amino-acid decarboxylase activity (EC 4.1.1.28)
Where:
  Homologues of Tryptophan decarboxylase (LOC_OS07G25590.1) = any of A09p072610.1_BraROA, A07p000520.1_BraROA, A07p000500.1_BraROA, A09p014350.1_BraROA, A01p009700.1_BraROA, A09p014310.1_BraROA
Leads to: step 5, step 6
Leads on, in another pathway, to: Strictosidine synthase (in Secologanin and strictosidine biosynthesis)

Step 5. tryptamine+H2O+O2->ammonia+indole acetaldehyde+H2O2
Inputs: tryptamine + H2O + O2
Outputs: NH3 + indole acetaldehyde + H2O2
Takes place in: cytosol
Enzyme or catalyst: Amine oxidase, primary methylamine oxidase activity (EC 1.4.3.21)
Where:
  Amine oxidase = any of Homologues of Amine oxidase, A07p013710.1_BraROA
  Homologues of Amine oxidase = any of A07p013710.1_BraROA, A08p015900.1_BraROA
Leads to: step 8

Step 6. tryptamine+O2+NADPH->N-hydroxyl-tryptamine+H2O+NADP+
Inputs: tryptamine + O2 + NADPH + H+
Outputs: N-hydroxyl-tryptamine + H2O + NADP+
Takes place in: cytosol
Enzyme or catalyst: YUCCA like, oxidoreductase activity, acting on paired donors, with incorporation or reduction of molecular oxygen, NAD(P)H as one donor, and incorporation of one atom of oxygen (EC 1.14.13)
Where:
  YUCCA like = any of Homologues of YUCCA like (LOC_OS01G45760.1), Homologues of flavin monooxygenase (LOC_OS01G53200.1)
  Homologues of YUCCA like (LOC_OS01G45760.1) = any of A10p033390.1_BraROA, A01p006070.1_BraROA, A02p004470.1_BraROA, A08p025170.1_BraROA
  Homologues of flavin monooxygenase (LOC_OS01G53200.1) = any of A06p044140.1_BraROA, A02p055110.1_BraROA, A09p006540.1_BraROA

Step 7. L-tryptophan+NADPH+O2->indole-3-acetaldoxime+CO2+NADP++H2O
Inputs: L-Trp + NADPH + H+ + O2
Outputs: indole-3-acetaldoxime + CO2 + NADP+ + H2O
Takes place in: cytosol
Enzyme or catalyst: Homologues of Tryptophan monooxygenase (LOC_OS04G08828.1), tryptophan N-monooxygenase activity (EC 1.14.14.156)
Where:
  indole-3-acetaldoxime = indol-3-ylacetaldehyde oxime
  Homologues of Tryptophan monooxygenase (LOC_OS04G08828.1) = any of A06p013830.1_BraROA, A04p037630.1_BraROA, A03p015430.1_BraROA, A02p049340.1_BraROA, A08p031190.1_BraROA, A01p001000.1_BraROA, A03p072270.1_BraROA, A04p022260.1_BraROA
Leads to: step 8

Step 8. Indole-3-acetaldehyde oxidase
Inputs: indole acetaldehyde + O2 + H2O
Outputs: IAA + H2O2
Takes place in: cytosol
Enzyme or catalyst: Homologues of Indole-3-acetaldehyde oxidase (LOC_OS07G18120.1), indole-3-acetaldehyde oxidase activity (EC 1.2.3.7)
Where:
  Homologues of Indole-3-acetaldehyde oxidase (LOC_OS07G18120.1) = any of A02p010460.1_BraROA, A04p025980.1_BraROA, A10p025520.1_BraROA, A06p032050.1_BraROA, A10p003310.1_BraROA, A06p026190.1_BraROA

Step 9. indole-3-acetonitrile+H2O->ammonia+indole-3-acetate
Inputs: indole-3-acetonitrile + H2O
Outputs: NH3 + IAA
Takes place in: cytosol
Enzyme or catalyst: Homologues of Indole-3-acetonitrile nitrilase (LOC_OS02G42330.1), nitrilase activity (EC 3.5.5.1)
Where:
  Homologues of Indole-3-acetonitrile nitrilase (LOC_OS02G42330.1) = any of A02p010970.1_BraROA, A06p025670.1_BraROA, A03p014060.1_BraROA, A04p029120.1_BraROA

Members (41): A01p001000.1_BraROA, A01p006070.1_BraROA, A01p009700.1_BraROA, A01p017010.1_BraROA, A01p055350.1_BraROA, A02p000290.1_BraROA, A02p004470.1_BraROA, A02p010460.1_BraROA, A02p010970.1_BraROA, A02p024180.1_BraROA, A02p049340.1_BraROA, A02p055110.1_BraROA, A03p014060.1_BraROA, A03p015430.1_BraROA, A03p072270.1_BraROA, A04p022260.1_BraROA, A04p025980.1_BraROA, A04p029120.1_BraROA, A04p037630.1_BraROA, A06p013830.1_BraROA, A06p025670.1_BraROA, A06p026190.1_BraROA, A06p032050.1_BraROA, A06p044140.1_BraROA, A07p000500.1_BraROA, A07p000520.1_BraROA, A07p013710.1_BraROA, A07p044010.1_BraROA, A08p015900.1_BraROA, A08p025170.1_BraROA, A08p031190.1_BraROA, A09g515710.1_BraROA, A09p006540.1_BraROA, A09p014310.1_BraROA, A09p014350.1_BraROA, A09p053290.1_BraROA, A09p072610.1_BraROA, A10p003310.1_BraROA, A10p018020.1_BraROA, A10p025520.1_BraROA, A10p033390.1_BraROA